Heme A biosynthesis in Aquimarina aggregata

Class: Porphyrin-containing compound metabolism. Proteins placed by automatic annotation (unreviewed entries).

Sub-pathway: heme A from heme O
Step 1 of 1: heme a synthase (EC 1.17.99.9). Genes: ctaA (AWE51_04660, A0A163A415)
  Fe(II)-heme o + 2 A + H2O = Fe(II)-heme a + 2 AH2 [RHEA:63388]
